Organism: Humulus lupulus var. lupulus

Inferred computationally, by protein orthology, from the curated rice pathway; names of forms and residue numbers follow that pathway's proteins.

Steps in order:

Step 1. Anthranilate synthase
L-Gln + chorismate → L-Glu + PYR + anthranilate
Compartment: chloroplast
Catalyst: anthranilate synthase, anthranilate synthase activity (EC 4.1.3.27)
Where:
  L-Gln = L-glutamine zwitterion
  chorismate = chorismic acid
  L-Glu = L-glutamate(1-)
  PYR = pyruvate
  anthranilate = anthranilic acid
  anthranilate synthase = complex of anthranilate synthase alpha subunit, Homologues of anthranilate synthase beta-subunit 1 (Os04g0463500)
  anthranilate synthase alpha subunit = any of HUMLU_pri_004418F.g10.t1, Homologues of Anthranilate synthase alpha-subunit (Os03g0826500)
  Homologues of Anthranilate synthase alpha-subunit (Os03g0826500) = any of HUMLU_pri_000622F.g11.t1, HUMLU_pri_001222F.g10.t1
  Homologues of anthranilate synthase beta-subunit 1 (Os04g0463500) = any of HUMLU_pri_000778F.g43.t1, HUMLU_pri_000563F.g32.t1
Leads to: step 2

Step 2. Anthranilate phosphoribosyltransferase
PRPP + anthranilate → N-(5'-phosphoribosyl)-anthranilate + PPi
Compartment: chloroplast
Catalyst: anthranilate phosphoribosyltransferase, anthranilate phosphoribosyltransferase activity (EC 2.4.2.18)
Where:
  PRPP = 5-O-phosphono-alpha-D-ribofuranosyl diphosphate
  N-(5'-phosphoribosyl)-anthranilate = N-(5-phospho-beta-D-ribosyl)anthranilic acid
  anthranilate phosphoribosyltransferase = any of HUMLU_pri_001709F.g22.t1, Homologues of anthranilate phosphoribosyltransferase (Os03g0126000)
  Homologues of anthranilate phosphoribosyltransferase (Os03g0126000) = any of HUMLU_pri_001431F.g17.t1, HUMLU_pri_002206F.g9.t1, HUMLU_pri_000174F.g58.t1, HUMLU_pri_000930F.g3.t1, HUMLU_pri_001159F.g18.t2, HUMLU_pri_000036F.g66.t1, HUMLU_pri_003823F.g18.t2, HUMLU_pri_005480F.g2.t1, HUMLU_pri_001210F.g16.t1, HUMLU_pri_001118F.g24.t1, HUMLU_pri_001571F.g2.t1, HUMLU_pri_002863F.g7.t1, HUMLU_pri_000082F.g51.t1, HUMLU_pri_001553F.g27.t1, HUMLU_pri_000065F.g13.t1, HUMLU_pri_001334F.g10.t1, HUMLU_pri_002150F.g19.t1, HUMLU_pri_000294F.g34.t1, HUMLU_pri_005386F.g1.t1, HUMLU_pri_000815F.g9.t1, HUMLU_pri_001904F.g11.t1, HUMLU_pri_004111F.g4.t1, HUMLU_pri_003662F.g6.t1, HUMLU_pri_005762F.g12.t1, HUMLU_pri_000944F.g6.t2, HUMLU_pri_000294F.g32.t1
Leads to: step 3

Step 3. Phosphoribosylanthranilate isomerase
N-(5'-phosphoribosyl)-anthranilate → 1-(o-carboxyphenylamino)-1'-deoxyribulose-5'-phosphate
Compartment: chloroplast
Catalyst: HUMLU_pri_001450F.g14.t3, phosphoribosylanthranilate isomerase activity (EC 5.3.1.24)
Where:
  1-(o-carboxyphenylamino)-1'-deoxyribulose-5'-phosphate = 1-(2-carboxyphenylamino)-1-deoxy-D-ribulose 5-phosphate
Leads to: step 4

Step 4. indole-3-glycerol-phosphate synthase
1-(o-carboxyphenylamino)-1'-deoxyribulose-5'-phosphate → CO2 + H2O + indole-3-glycerol-phosphate
Compartment: chloroplast
Catalyst: HUMLU_pri_000000F.g88.t2, indole-3-glycerol-phosphate synthase activity (EC 4.1.1.48)
Where:
  indole-3-glycerol-phosphate = 1-C-(indol-3-yl)glycerol 3-phosphate
Leads to: step 5

Step 5. Indole-3-glycerol-phosphate lyase
indole-3-glycerol-phosphate → D-glyceraldehyde-3-phosphate + indole
Compartment: chloroplast
Catalyst: tryptophan synthase, indole-3-glycerol-phosphate lyase activity (EC 4.1.2.8)
Where:
  D-glyceraldehyde-3-phosphate = glyceraldehyde 3-phosphate
  indole = 1H-indole
  tryptophan synthase = complex of Homologues of Tryptophan synthase alpha-subunit (Os07g0182100), tryptophan synthase beta subunit
  Homologues of Tryptophan synthase alpha-subunit (Os07g0182100) = any of HUMLU_pri_001582F.g19.t2, HUMLU_pri_009470F.g1.t1
  tryptophan synthase beta subunit = any of Homologues of tryptophan synthase beta chain 1 (Os08g0135900), HUMLU_pri_000113F.g52.t1
  Homologues of tryptophan synthase beta chain 1 (Os08g0135900) = any of HUMLU_pri_003555F.g9.t1, HUMLU_pri_000498F.g4.t1, HUMLU_pri_001505F.g16.t1, HUMLU_pri_003821F.g8.t1, HUMLU_pri_003821F.g5.t1
Leads to: step 6

Step 6. Tryptophan synthase
L-Ser + indole → H2O + L-Trp
Compartment: chloroplast
Catalyst: tryptophan synthase, tryptophan synthase activity (EC 4.2.1.20)
Where:
  L-Ser = L-serine zwitterion
  L-Trp = L-tryptophan zwitterion

Members (42): HUMLU_pri_000000F.g88.t2, HUMLU_pri_000036F.g66.t1, HUMLU_pri_000065F.g13.t1, HUMLU_pri_000082F.g51.t1, HUMLU_pri_000113F.g52.t1, HUMLU_pri_000174F.g58.t1, HUMLU_pri_000294F.g32.t1, HUMLU_pri_000294F.g34.t1, HUMLU_pri_000498F.g4.t1, HUMLU_pri_000563F.g32.t1, HUMLU_pri_000622F.g11.t1, HUMLU_pri_000778F.g43.t1, HUMLU_pri_000815F.g9.t1, HUMLU_pri_000930F.g3.t1, HUMLU_pri_000944F.g6.t2, HUMLU_pri_001118F.g24.t1, HUMLU_pri_001159F.g18.t2, HUMLU_pri_001210F.g16.t1, HUMLU_pri_001222F.g10.t1, HUMLU_pri_001334F.g10.t1, HUMLU_pri_001431F.g17.t1, HUMLU_pri_001450F.g14.t3, HUMLU_pri_001505F.g16.t1, HUMLU_pri_001553F.g27.t1, HUMLU_pri_001571F.g2.t1, HUMLU_pri_001582F.g19.t2, HUMLU_pri_001709F.g22.t1, HUMLU_pri_001904F.g11.t1, HUMLU_pri_002150F.g19.t1, HUMLU_pri_002206F.g9.t1, HUMLU_pri_002863F.g7.t1, HUMLU_pri_003555F.g9.t1, HUMLU_pri_003662F.g6.t1, HUMLU_pri_003821F.g5.t1, HUMLU_pri_003821F.g8.t1, HUMLU_pri_003823F.g18.t2, HUMLU_pri_004111F.g4.t1, HUMLU_pri_004418F.g10.t1, HUMLU_pri_005386F.g1.t1, HUMLU_pri_005480F.g2.t1, HUMLU_pri_005762F.g12.t1, HUMLU_pri_009470F.g1.t1

Pathway: Tryptophan biosynthesis
Plant Reactome R-HLP-1119494; GO: L-tryptophan biosynthetic process (GO:0000162)

Part of: Amino acid biosynthesis